# Multi-process regulation > UPR (Unfolded Protein Response) signalling > S1P/S2P-bZIP17/28 pathway > transcription factor (bZIP17/28)

Organism: Spirodela polyrhiza
Source: MapMan bin assignment (PLAZA 5.0)

Genes assigned to this bin (1):
- Spipo29G0004400

Identifier: 27.11.2.3
Parent bin: Multi-process regulation > UPR (Unfolded Protein Response) signalling > S1P/S2P-bZIP17/28 pathway
